Iron-sulfur cluster biosynthesis in Providencia alcalifaciens DSM 30120

Class: Cofactor biosynthesis. Proteins placed by automatic annotation (unreviewed entries).

Member: cysteine desulfurase (EC 2.8.1.7). Genes: iscS (PROVALCAL_01698, B6XEB9)
  (sulfur carrier)-H + L-cysteine = (sulfur carrier)-SH + L-alanine [RHEA:43892]
